Depurination

Organism: Mus musculus
Source: Reactome R-MMU-73927; GO: depurination (GO:0045007)

Inferred computationally, by protein orthology, from the curated human pathway; names of forms and residue numbers follow that pathway's proteins.

Parent pathway: Base-Excision Repair, AP Site Formation
Child pathways:
- Recognition and association of DNA glycosylase with site containing an affected purine (followed by: Cleavage of the damaged purine)
- Cleavage of the damaged purine

Evidence (PubMed): 8900285, 9724657

Members (sub-pathways included) (44): Acd, H2ab1, H2ab2, H2ab3, H2ac1, H2ac10, H2ac11, H2ac12, H2ac13, H2ac15, H2ac20, H2ac22, H2ac23, H2ac4, H2ac6, H2ac7, H2ac8, H2aj, H2ax, H2az2, H2bc1, H2bc12, H2bc18, H2bc21, H2bc22, H2bc26, H2bc27, H2bc3, H2bc4, H2bc7, H2bc9, H3f4, H4c1, Hist1h2ap, Hist2h2aa1, Mpg, Mutyh, Neil3, Ogg1, Pot1a, Terf1, Terf2, Terf2ip, Tinf2